Organism: Eragrostis curvula
Source: MapMan bin assignment (PLAZA 5.0)

Genes assigned to this bin (1):
- EJB05_28089

MapMan bin: Protein biosynthesis > organelle machinery > mitochondrial ribosome > mitochondrial ribosome-associated proteins > ribosome biogenesis GTPase (SIN2)
Identifier: 17.7.1.3.3
Parent bin: Protein biosynthesis > organelle machinery > mitochondrial ribosome > mitochondrial ribosome-associated proteins
